Thiamine diphosphate biosynthesis in Sphingomonas carotinifaciens

Class: Cofactor biosynthesis. Proteins placed by automatic annotation (unreviewed entries).

Sub-pathway: thiamine phosphate from 4-amino-2-methyl-5-diphosphomethylpyrimidine and 4-methyl-5-(2-phosphoethyl)-thiazole
Step 1 of 1: thiamine phosphate synthase (EC 2.5.1.3). Genes: thiE (SAMN05216557_108131, A0A1G7QJ35)
  4-methyl-5-(2-phosphooxyethyl)-thiazole + 4-amino-2-methyl-5-(diphosphooxymethyl)pyrimidine + H(+) = thiamine phosphate + diphosphate [RHEA:22328]
  2-[(2R,5Z)-2-carboxy-4-methylthiazol-5(2H)-ylidene]ethyl phosphate + 4-amino-2-methyl-5-(diphosphooxymethyl)pyrimidine + 2 H(+) = thiamine phosphate + CO2 + diphosphate [RHEA:47844]
  2-(2-carboxy-4-methylthiazol-5-yl)ethyl phosphate + 4-amino-2-methyl-5-(diphosphooxymethyl)pyrimidine + 2 H(+) = thiamine phosphate + CO2 + diphosphate [RHEA:47848]

Sub-pathway: thiamine diphosphate from thiamine phosphate
Step 1 of 1: thiamine-phosphate kinase (EC 2.7.4.16). Genes: thiL (SAMN05216557_105127, A0A1G7NDQ1)
  thiamine phosphate + ATP = thiamine diphosphate + ADP [RHEA:15913]

Not placed at a step:
Member: phosphomethylpyrimidine synthase (EC 4.1.99.17). Genes: thiC (SAMN05216557_103491, A0A1G7LH08)
  5-amino-1-(5-phospho-beta-D-ribosyl)imidazole + S-adenosyl-L-methionine = 4-amino-2-methyl-5-(phosphooxymethyl)pyrimidine + CO + 5'-deoxyadenosine + formate + L-methionine + 3 H(+) [RHEA:24840]
Member: thiazole synthase (EC 2.8.1.10). Genes: thiG (SAMN05216557_10284, A0A1G7I1M6)
  [ThiS sulfur-carrier protein]-C-terminal-Gly-aminoethanethioate + 2-iminoacetate + 1-deoxy-D-xylulose 5-phosphate = [ThiS sulfur-carrier protein]-C-terminal Gly-Gly + 2-[(2R,5Z)-2-carboxy-4-methylthiazol-5(2H)-ylidene]ethyl phosphate + 2 H2O + H(+) [RHEA:26297]
Other members. Genes: SAMN05216557_101750 (A0A1G7G811)
